A KEGG organism pathway
Organism: Cebus imitator (Panamanian white-faced capuchin) (Eukaryotes > Animals > Mammals > Primates)
Derived from the reference map by orthology, which does not show that the pathway is active here.

Interactions and regulation (reference wiring, genes placed by orthology)
  Key: -> activation, -| inhibition, => induced expression, =| repressed expression, --- binding, -+- dissociation, ..> indirect effect, -/- lost interaction, ... state change.
  Methanearsonous acid -| SDHA group (SDHA, SDHB, SDHC, SDHD, 108282309 [SDHC], 108313212 [SDHC]); COX7A2L group (COX7A2L, 108293503 [COX4], 108314664 [COX4], 108296976 [COX5A], 108300479 [COX5A], 108301038 [COX5B], 108318442 [COX5B], 108292179 [COX6A], 108293926 [COX6A], 108303559 [COX6A], 108312070 [COX6A], 108286354 [COX6B], 108309225 [COX6B], 108316623 [COX6B], 108281471 [COX6C], 108286901 [COX6C], 108295926 [COX6C], 108312576 [COX6C], 108287918 [COX7A], 108301236 [COX7A], 108308963 [COX7A], 119471644 [COX7A], 108292295 [COX7B], 108297237 [COX7B], 108312415 [COX7B], 108284587 [COX7C], 108288406 [COX7C], 108288888 [COX7C], 108290000 [COX7C], 108299095 [COX7C], 108310382 [COX7C], 119472552 [COX7C], 108294894 [COX8], 108298758 [COX8], 108316858 [COX8])
  Dimethylarsinous acid -| SDHA group
  Cadmium -| 108283532 [UQCRFS1] group (108283532 [UQCRFS1], 108291317 [CYC1], 108291340 [QCR1], 108294769 [QCR2], 108304212 [QCR2], 108308500 [QCR2], 108312782 [QCR6], 108288619 [QCR7], 108289059 [QCR8], 108307160 [QCR8], 108283344 [QCR9], 108315695 [QCR9], 108293152 [QCR10], 108304531 [QCR10])
  Cadmium =| SOD1 (indirect effect)
  DDT -| SOD1 (indirect effect)
  Lead -| SOD1; CAT
  Benzo[a]pyrene -> AHR/108311144 [AHR]
  AHR/108311144 [AHR] => CYP1A1; CYP1B1
  2,3,7,8-Tetrachlorodibenzodioxin -> AHR/108311144 [AHR]
  2,2',4,4'-Tetrabromodiphenyl ether => the complex of NOX4 + 108314702 [CYBA] (indirect effect)
  the complex of NOX4 + 108314702 [CYBA] -> Superoxide
  4-(N-Nitrosomethylamino)-1-(3-pyridyl)-1-butanone => the complex of 108314702 [CYBA] + NCF1 + NCF2/108285264 [NCF2] + NOX1 (indirect effect)
  the complex of 108314702 [CYBA] + NCF1 + NCF2/108285264 [NCF2] + NOX1 -> Superoxide
  EGF -> EGFR
  EGFR -> GRB2; PIK3R2 group (PIK3R2, PIK3R1, PIK3R3, PIK3CD, PIK3CA, PIK3CB)
  GRB2 -> SOS2/SOS1
  SOS2/SOS1 -> HRAS group (HRAS, KRAS, NRAS, 108289201 [NRAS])
  HRAS group -> BRAF/RAF1/ARAF; MAPK11 group (MAPK11, MAPK12, MAPK13, MAPK14)
  BRAF/RAF1/ARAF -> MAP2K2/108282680 [MAP2K1] (phosphorylation)
  MAP2K2/108282680 [MAP2K1] -> MAPK1/MAPK3 (phosphorylation)
  MAPK1/MAPK3 -> JUN/FOS
  MAPK11 group -> JUN/FOS
  PIK3R2 group -> RAC1/108303482 [RAC1]
  PIK3R2 group -> Phosphatidylinositol-3,4,5-trisphosphate
  RAC1/108303482 [RAC1] -> the complex of 108314702 [CYBA] + NCF1 + NCF2/108285264 [NCF2] + NOX1
  Phosphatidylinositol-3,4,5-trisphosphate -| PTEN (dephosphorylation)
  Phosphatidylinositol-3,4,5-trisphosphate -> AKT2/AKT1/AKT3; PDPK1
  AKT2/AKT1/AKT3 -| FOXO3; BAD (phosphorylation)
  PDPK1 -> AKT2/AKT1/AKT3 (phosphorylation)
  HGF -> MET
  MET -> PIK3R2 group; GRB2
  Benzo[a]pyrene => the complex of 108314702 [CYBA] + NCF1 + NCF2/108285264 [NCF2] + NOX1 (indirect effect)
  Reactive oxygen species -| PTEN; PTPN1/108285145 [PTPN1]; PTPRJ group (PTPRJ, ACP1, PTPN11, 108284981 [ACP1], 108308229 [ACP1]); KEAP1
  Reactive oxygen species -> MAP3K5; CHUK/IKBKB/IKBKG; PLD2/PLD1; MAP3K14; HIF1A
  MAP3K5 -> MAP2K4/MAP2K7; MAPK11 group
  MAP2K4/MAP2K7 -> MAPK8/MAPK9/MAPK10 (phosphorylation)
  MAPK8/MAPK9/MAPK10 -> JUN/FOS
  PTPN1/108285145 [PTPN1] -| MET (dephosphorylation)
  PTPRJ group -| SRC; PTK2
  SRC -> ABL1/ABL2
  SRC -> PRKCD (phosphorylation)
  PRKCD -> PRKD2/PRKD3/PRKD1 (phosphorylation)
  PRKD2/PRKD3/PRKD1 -> CHUK/IKBKB/IKBKG
  CHUK/IKBKB/IKBKG phosphorylates NFKBIA
  ABL1/ABL2 -> PRKD2/PRKD3/PRKD1 (phosphorylation)
  MAP3K14 -> RELA/NFKB1
  PLD2/PLD1 -> PRKD2/PRKD3/PRKD1
  KEAP1 -| NFE2L2
  NFE2L2 => NQO1; HMOX1; AKR1A1 group (AKR1A1, AKR1C4, 108285104 [AKR1C1], 108285106 [AKR1C3], 108292323 [AKR1C3], 108292357 [AKR1C3], 108292325 [AKR1C4])
  the complex of HIF1A + ARNT => VEGFA

Genes
  AKR1A1 (108312757): aldo-keto reductase family 1 member A1 isoform X1 [K00002; EC 1.1.1.2]
  AKR1C4 (108292324): aldo-keto reductase family 1 member C4 isoform X2 [K00037; EC 1.1.1.50, 1.1.1.357, 1.1.1.225]
  108292325: aldo-keto reductase family 1 member C4 [K00037; EC 1.1.1.50, 1.1.1.357, 1.1.1.225]
  108302554: carbonyl reductase [NADPH] 1 [K00079; EC 1.1.1.184, 1.1.1.189, 1.1.1.197]
  108285104: aldo-keto reductase family 1 member C1 homolog [K00212; EC 1.1.1.149, 1.1.1.357, 1.3.1.20]
  SDHA (108297730): succinate dehydrogenase [ubiquinone] flavoprotein subunit, mitochondrial [K00234; EC 1.3.5.1]
  SDHB (108287259): succinate dehydrogenase [ubiquinone] iron-sulfur subunit, mitochondrial [K00235; EC 1.3.5.1]
  108282309: succinate dehydrogenase (ubiquinone) cytochrome b560 subunit [K00236]
  SDHC (108293638): succinate dehydrogenase cytochrome b560 subunit, mitochondrial isoform X1 [K00236]
  108313212: succinate dehydrogenase (ubiquinone) cytochrome b560 subunit [K00236]
  SDHD (108295470): succinate dehydrogenase [ubiquinone] cytochrome b small subunit, mitochondrial isoform X1 [K00237]
  NQO1 (108311775): NAD(P)H dehydrogenase [quinone] 1 isoform X1 [K00355; EC 1.6.5.2]
  108283532: cytochrome b-c1 complex subunit Rieske, mitochondrial [K00411; EC 7.1.1.8]
  108291317: ubiquinol-cytochrome c reductase cytochrome c1 subunit [K00413]
  108291340: cytochrome b-c1 complex subunit 1, mitochondrial isoform X1 [K00414]
  108294769: LOW QUALITY PROTEIN: cytochrome b-c1 complex subunit 2, mitochondrial-like [K00415]
  108304212: LOW QUALITY PROTEIN: cytochrome b-c1 complex subunit 2, mitochondrial-like [K00415]
  108308500: cytochrome b-c1 complex subunit 2, mitochondrial [K00415]
  108312782: ubiquinol-cytochrome c reductase subunit 6 [K00416]
  108288619: ubiquinol-cytochrome c reductase subunit 7 [K00417]
  108289059: ubiquinol-cytochrome c reductase subunit 8 [K00418]
  108307160: ubiquinol-cytochrome c reductase subunit 8 [K00418]
  108283344: ubiquinol-cytochrome c reductase subunit 9 [K00419]
  108315695: ubiquinol-cytochrome c reductase subunit 9 [K00419]
  108293152: ubiquinol-cytochrome c reductase subunit 10 [K00420]
  108304531: ubiquinol-cytochrome c reductase subunit 10 [K00420]
  HMOX1 (108286315): heme oxygenase 1 [K00510; EC 1.14.14.18]
  108281757: LOW QUALITY PROTEIN: glutathione S-transferase Mu 2-like [K00799; EC 2.5.1.18]
  108282243: glutathione S-transferase theta-4-like [K00799; EC 2.5.1.18]
  108282244: glutathione S-transferase theta-1 isoform X2 [K00799; EC 2.5.1.18]
  108283122: glutathione S-transferase Mu 4 [K00799; EC 2.5.1.18]
  GSTM3 (108283127): glutathione S-transferase Mu 3 [K00799; EC 2.5.1.18]
  GSTO2 (108284156): glutathione S-transferase omega-2 isoform X1 [K00799; EC 2.5.1.18]
  GSTO1 (108284157): glutathione S-transferase omega-1 isoform X1 [K00799; EC 2.5.1.18]
  MGST2 (108285583): microsomal glutathione S-transferase 2 isoform X1 [K00799; EC 2.5.1.18]
  108291534: glutathione S-transferase A3-like [K00799; EC 2.5.1.18]
  108294970: glutathione S-transferase A3-like [K00799; EC 2.5.1.18]
  108302705: LOW QUALITY PROTEIN: glutathione S-transferase Mu 2-like [K00799; EC 2.5.1.18]
  MGST1 (108304521): microsomal glutathione S-transferase 1 [K00799; EC 2.5.1.18]
  MGST3 (108308297): microsomal glutathione S-transferase 3 [K00799; EC 2.5.1.18]
  108314127: glutathione S-transferase A1 isoform X1 [K00799; EC 2.5.1.18]
  108314132: glutathione S-transferase A3 isoform X1 [K00799; EC 2.5.1.18]
  108314134: glutathione S-transferase A4-like isoform X1 [K00799; EC 2.5.1.18]
  108314137: glutathione S-transferase A4 [K00799; EC 2.5.1.18]
  PIK3CD (108286022): phosphatidylinositol 4,5-bisphosphate 3-kinase catalytic subunit delta isoform isoform X1 [K00922; EC 2.7.1.153]
  PIK3CA (108287732): phosphatidylinositol 4,5-bisphosphate 3-kinase catalytic subunit alpha isoform [K00922; EC 2.7.1.153]
  PIK3CB (108300786): phosphatidylinositol 4,5-bisphosphate 3-kinase catalytic subunit beta isoform isoform X1 [K00922; EC 2.7.1.153]
  PTEN (108309821): phosphatidylinositol 3,4,5-trisphosphate 3-phosphatase and dual-specificity protein phosphatase PTEN isoform X2 [K01110; EC 3.1.3.16, 3.1.3.48, 3.1.3.67]
  PLD2 (108281264): phospholipase D2 isoform X1 [K01115; EC 3.1.4.4]
  PLD1 (108305289): phospholipase D1 isoform X1 [K01115; EC 3.1.4.4]
  EPHX1 (108302734): epoxide hydrolase 1 [K01253; EC 3.3.2.9]
  ATP5PB (108283157): ATP synthase F(0) complex subunit B1, mitochondrial [K02127]
  ATP5MC2 (108284890): ATP synthase F(0) complex subunit C2, mitochondrial [K02128]
  108298729: F-type H+-transporting ATPase subunit c [K02128]
  108301979: F-type H+-transporting ATPase subunit c [K02128]
  108306059: F-type H+-transporting ATPase subunit c [K02128]
  108307096: F-type H+-transporting ATPase subunit c [K02128]
  ATP5MC3 (108311019): ATP synthase F(0) complex subunit C3, mitochondrial [K02128]
  ATP5MC1 (108312260): ATP synthase F(0) complex subunit C1, mitochondrial isoform X1 [K02128]
  119467521: F-type H+-transporting ATPase subunit c [K02128]
  119470894: F-type H+-transporting ATPase subunit c [K02128]
  108287657: F-type H+-transporting ATPase subunit 6 [K02131]
  108289843: F-type H+-transporting ATPase subunit 6 [K02131]
  ATP5PF (108313501): ATP synthase-coupling factor 6, mitochondrial isoform X1 [K02131]
  ATP5F1A (108305148): ATP synthase subunit alpha, mitochondrial [K02132]
  ATP5F1B (108309697): ATP synthase subunit beta, mitochondrial [K02133; EC 7.1.2.2]
  ATP5F1D (108293174): ATP synthase subunit delta, mitochondrial [K02134]
  ATP5F1E (108285927): ATP synthase subunit epsilon, mitochondrial [K02135]
  ATP5F1C (108298462): ATP synthase subunit gamma, mitochondrial isoform X1 [K02136]
  108309123: F-type H+-transporting ATPase subunit gamma [K02136]
  108299416: F-type H+-transporting ATPase subunit O [K02137]
  ATP5PO (108302528): ATP synthase subunit O, mitochondrial isoform X1 [K02137]
  ATP5PD (108309400): ATP synthase subunit d, mitochondrial [K02138]
  108315392: F-type H+-transporting ATPase subunit d [K02138]
  BAD (108310302): bcl2-associated agonist of cell death isoform X1 [K02158]
  108293503: cytochrome c oxidase subunit 4 [K02263]
  108314664: cytochrome c oxidase subunit 4 [K02263]
  108296976: cytochrome c oxidase subunit 5a [K02264]
  108300479: cytochrome c oxidase subunit 5a [K02264]
  108301038: cytochrome c oxidase subunit 5b [K02265]
  108318442: cytochrome c oxidase subunit 5b [K02265]
  108292179: cytochrome c oxidase subunit 6a [K02266]
  108293926: cytochrome c oxidase subunit 6a [K02266]
  108303559: cytochrome c oxidase subunit 6a [K02266]
  108312070: cytochrome c oxidase subunit 6a [K02266]
  108286354: cytochrome c oxidase subunit 6b [K02267]
  108309225: cytochrome c oxidase subunit 6b [K02267]
  108316623: cytochrome c oxidase subunit 6b [K02267]
  108281471: cytochrome c oxidase subunit 6c [K02268]
  108286901: cytochrome c oxidase subunit 6c [K02268]
  108295926: cytochrome c oxidase subunit 6c [K02268]
  108312576: cytochrome c oxidase subunit 6c [K02268]
  108287918: cytochrome c oxidase subunit 7a [K02270]
  108301236: cytochrome c oxidase subunit 7a [K02270]
  108308963: cytochrome c oxidase subunit 7a [K02270]
  COX7A2L (108315514): cytochrome c oxidase subunit 7a [K02270]
  119471644: cytochrome c oxidase subunit 7a [K02270]
  108292295: cytochrome c oxidase subunit 7b [K02271]
  108297237: cytochrome c oxidase subunit 7b [K02271]
  108312415: cytochrome c oxidase subunit 7b [K02271]
  108284587: cytochrome c oxidase subunit 7c [K02272]
  108288406: cytochrome c oxidase subunit 7c [K02272]
  108288888: cytochrome c oxidase subunit 7c [K02272]
  108290000: cytochrome c oxidase subunit 7c [K02272]
  108299095: cytochrome c oxidase subunit 7c [K02272]
  108310382: cytochrome c oxidase subunit 7c [K02272]
  119472552: cytochrome c oxidase subunit 7c [K02272]
  108294894: cytochrome c oxidase subunit 8 [K02273]
  108298758: cytochrome c oxidase subunit 8 [K02273]
  108316858: cytochrome c oxidase subunit 8 [K02273]
  NFKB1 (108289254): nuclear factor NF-kappa-B p105 subunit isoform X1 [K02580]
  PIK3R2 (108284538): phosphatidylinositol 3-kinase regulatory subunit beta [K02649]
  PIK3R1 (108295514): phosphatidylinositol 3-kinase regulatory subunit alpha isoform X1 [K02649]
  PIK3R3 (108312772): phosphatidylinositol 3-kinase regulatory subunit gamma isoform X1 [K02649]
  HRAS (108288791): GTPase HRas isoform X1 [K02833]
  SOS2 (108287976): son of sevenless homolog 2 isoform X1 [K03099]
  SOS1 (108293763): son of sevenless homolog 1 [K03099]
  CAT (108305771): catalase [K03781; EC 1.11.1.6]
  NDUFS1 (108310134): NADH-ubiquinone oxidoreductase 75 kDa subunit, mitochondrial isoform X1 [K03934; EC 7.1.1.2]
  NDUFS2 (108293610): NADH dehydrogenase [ubiquinone] iron-sulfur protein 2, mitochondrial [K03935; EC 7.1.1.2]
  NDUFS3 (108304836): NADH dehydrogenase [ubiquinone] iron-sulfur protein 3, mitochondrial [K03936; EC 7.1.1.2]
  NDUFS4 (108307761): NADH dehydrogenase [ubiquinone] iron-sulfur protein 4, mitochondrial isoform X1 [K03937]
  NDUFS5 (108288862): NADH dehydrogenase [ubiquinone] iron-sulfur protein 5 [K03938]
  108290757: NADH dehydrogenase (ubiquinone) Fe-S protein 5 [K03938]
  108291363: NADH dehydrogenase (ubiquinone) Fe-S protein 5 [K03938]
  NDUFS6 (108294188): NADH dehydrogenase [ubiquinone] iron-sulfur protein 6, mitochondrial [K03939]
  NDUFS7 (108293147): NADH dehydrogenase [ubiquinone] iron-sulfur protein 7, mitochondrial isoform X3 [K03940; EC 7.1.1.2]
  108305631: NADH dehydrogenase [ubiquinone] iron-sulfur protein 8, mitochondrial-like [K03941; EC 7.1.1.2]
  NDUFS8 (108310175): NADH dehydrogenase [ubiquinone] iron-sulfur protein 8, mitochondrial [K03941; EC 7.1.1.2]
  NDUFV1 (108310187): NADH dehydrogenase [ubiquinone] flavoprotein 1, mitochondrial [K03942; EC 7.1.1.2]
  NDUFV2 (108314835): NADH dehydrogenase [ubiquinone] flavoprotein 2, mitochondrial [K03943; EC 7.1.1.2]
  NDUFV3 (108311216): NADH dehydrogenase [ubiquinone] flavoprotein 3, mitochondrial isoform X1 [K03944]
  NDUFA1 (108291046): NADH dehydrogenase [ubiquinone] 1 alpha subcomplex subunit 1 [K03945]
  108296115: NADH dehydrogenase (ubiquinone) 1 alpha subcomplex subunit 1 [K03945]
  108298418: NADH dehydrogenase (ubiquinone) 1 alpha subcomplex subunit 1 [K03945]
  108303153: NADH dehydrogenase (ubiquinone) 1 alpha subcomplex subunit 1 [K03945]
  108310744: NADH dehydrogenase (ubiquinone) 1 alpha subcomplex subunit 1 [K03945]
  NDUFA2 (108310101): NADH dehydrogenase [ubiquinone] 1 alpha subcomplex subunit 2 isoform X1 [K03946]
  108315252: NADH dehydrogenase (ubiquinone) 1 alpha subcomplex subunit 2 [K03946]
  NDUFA3 (108282169): NADH dehydrogenase [ubiquinone] 1 alpha subcomplex subunit 3 [K03947]
  108289277: NADH dehydrogenase (ubiquinone) 1 alpha subcomplex subunit 3 [K03947]
  108293421: NADH dehydrogenase (ubiquinone) 1 alpha subcomplex subunit 3 [K03947]
  108305952: NADH dehydrogenase (ubiquinone) 1 alpha subcomplex subunit 3 [K03947]
  119468946: NADH dehydrogenase (ubiquinone) 1 alpha subcomplex subunit 3 [K03947]
  108281827: NADH dehydrogenase (ubiquinone) 1 alpha subcomplex subunit 4 [K03948]
  108282800: NADH dehydrogenase (ubiquinone) 1 alpha subcomplex subunit 4 [K03948]
  108288820: NADH dehydrogenase (ubiquinone) 1 alpha subcomplex subunit 4 [K03948]
  108289584: NADH dehydrogenase (ubiquinone) 1 alpha subcomplex subunit 4 [K03948]
  COXFA4 (108301881): cytochrome c oxidase subunit NDUFA4 [K03948]
  COXFA4L2 (108309719): NADH dehydrogenase [ubiquinone] 1 alpha subcomplex subunit 4-like 2 [K03948]
  108316955: NADH dehydrogenase (ubiquinone) 1 alpha subcomplex subunit 4 [K03948]
  119471120: NADH dehydrogenase (ubiquinone) 1 alpha subcomplex subunit 4 [K03948]
  NDUFA5 (108288663): NADH dehydrogenase [ubiquinone] 1 alpha subcomplex subunit 5 [K03949]
  108317568: NADH dehydrogenase (ubiquinone) 1 alpha subcomplex subunit 5 [K03949]
  119473819: NADH dehydrogenase (ubiquinone) 1 alpha subcomplex subunit 5 [K03949]
  NDUFA6 (108290471): NADH dehydrogenase [ubiquinone] 1 alpha subcomplex subunit 6 [K03950]
  108304352: NADH dehydrogenase (ubiquinone) 1 alpha subcomplex subunit 6 [K03950]
  NDUFA7 (108283641): NADH dehydrogenase [ubiquinone] 1 alpha subcomplex subunit 7 [K03951]
  NDUFA8 (108285862): NADH dehydrogenase [ubiquinone] 1 alpha subcomplex subunit 8 [K03952]
  NDUFA9 (108309991): NADH dehydrogenase [ubiquinone] 1 alpha subcomplex subunit 9, mitochondrial [K03953]
  NDUFA10 (108296052): NADH dehydrogenase [ubiquinone] 1 alpha subcomplex subunit 10, mitochondrial [K03954]
  108289302: NADH dehydrogenase (ubiquinone) 1 alpha/beta subcomplex 1, acyl-carrier protein [K03955]
  108302396: NADH dehydrogenase (ubiquinone) 1 alpha/beta subcomplex 1, acyl-carrier protein [K03955]
  108304153: NADH dehydrogenase (ubiquinone) 1 alpha/beta subcomplex 1, acyl-carrier protein [K03955]
  NDUFAB1 (108308526): acyl carrier protein, mitochondrial [K03955]
  NDUFA11 (108304245): NADH dehydrogenase [ubiquinone] 1 alpha subcomplex subunit 11 [K03956]
  108311510: NADH dehydrogenase (ubiquinone) 1 alpha subcomplex subunit 11 [K03956]
  108301529: NADH dehydrogenase (ubiquinone) 1 beta subcomplex subunit 1 [K03957]
  119467181: NADH dehydrogenase (ubiquinone) 1 beta subcomplex subunit 1 [K03957]
  NDUFB2 (108283416): NADH dehydrogenase [ubiquinone] 1 beta subcomplex subunit 2, mitochondrial isoform X1 [K03958]
  108287591: NADH dehydrogenase (ubiquinone) 1 beta subcomplex subunit 3 [K03959]
  108291574: NADH dehydrogenase (ubiquinone) 1 beta subcomplex subunit 3 [K03959]
  108302357: NADH dehydrogenase (ubiquinone) 1 beta subcomplex subunit 3 [K03959]
  NDUFB3 (108315747): NADH dehydrogenase [ubiquinone] 1 beta subcomplex subunit 3 [K03959]
  NDUFB4 (108292544): NADH dehydrogenase [ubiquinone] 1 beta subcomplex subunit 4 [K03960]
  108314371: NADH dehydrogenase (ubiquinone) 1 beta subcomplex subunit 4 [K03960]
  NDUFB5 (108287738): NADH dehydrogenase [ubiquinone] 1 beta subcomplex subunit 5, mitochondrial isoform X1 [K03961]
  108316416: NADH dehydrogenase (ubiquinone) 1 beta subcomplex subunit 6 [K03962]
  NDUFB6 (108317671): NADH dehydrogenase [ubiquinone] 1 beta subcomplex subunit 6 [K03962]
  NDUFB7 (108297603): NADH dehydrogenase [ubiquinone] 1 beta subcomplex subunit 7 [K03963]
  NDUFB8 (108306362): NADH dehydrogenase [ubiquinone] 1 beta subcomplex subunit 8, mitochondrial [K03964]
  NDUFB9 (108305986): NADH dehydrogenase [ubiquinone] 1 beta subcomplex subunit 9 [K03965]
  NDUFB10 (108290944): NADH dehydrogenase [ubiquinone] 1 beta subcomplex subunit 10 [K03966]
  NDUFC1 (108285589): NADH dehydrogenase [ubiquinone] 1 subunit C1, mitochondrial [K03967]
  NDUFC2 (108296268): NADH dehydrogenase [ubiquinone] 1 subunit C2 [K03968]
  108285106: prostaglandin F synthase 1-like [K04119; EC 1.1.1.51, 1.1.1.188, 1.1.1.213, 1.1.1.357]
  108292323: aldo-keto reductase family 1 member C15-like [K04119; EC 1.1.1.51, 1.1.1.188, 1.1.1.213, 1.1.1.357]
  108292357: aldo-keto reductase family 1 member C3 [K04119; EC 1.1.1.51, 1.1.1.188, 1.1.1.213, 1.1.1.357]
  EGF (108290027): pro-epidermal growth factor isoform X1 [K04357]
  EGFR (108294535): epidermal growth factor receptor isoform X1 [K04361; EC 2.7.10.1]
  GRB2 (108309416): growth factor receptor-bound protein 2 [K04364]
  BRAF (108283419): serine/threonine-protein kinase B-raf isoform X1 [K04365; EC 2.7.11.1]
  RAF1 (108284634): RAF proto-oncogene serine/threonine-protein kinase isoform X1 [K04366; EC 2.7.11.1]
  108282680: dual specificity mitogen-activated protein kinase kinase 1-like [K04368; EC 2.7.12.2]
  MAP2K2 (108288453): dual specificity mitogen-activated protein kinase kinase 2 [K04369; EC 2.7.12.2]
  MAPK1 (108296197): mitogen-activated protein kinase 1 [K04371; EC 2.7.11.24]
  MAPK3 (108296669): mitogen-activated protein kinase 3 [K04371; EC 2.7.11.24]
  FOS (108304440): proto-oncogene c-Fos [K04379]
  108303482: ras-related C3 botulinum toxin substrate 1-like [K04392]
  RAC1 (108307873): ras-related C3 botulinum toxin substrate 1 [K04392]
  MAP3K5 (108305646): mitogen-activated protein kinase kinase kinase 5 [K04426; EC 2.7.11.25]
  MAP2K4 (108306463): dual specificity mitogen-activated protein kinase kinase 4 isoform X1 [K04430; EC 2.7.12.2]
  MAP2K7 (108283651): dual specificity mitogen-activated protein kinase kinase 7 isoform X1 [K04431; EC 2.7.12.2]
  MAPK8 (108286678): mitogen-activated protein kinase 8 isoform X1 [K04440; EC 2.7.11.24]
  MAPK9 (108295228): mitogen-activated protein kinase 9 isoform X2 [K04440; EC 2.7.11.24]
  MAPK10 (108315696): mitogen-activated protein kinase 10 isoform X1 [K04440; EC 2.7.11.24]
  MAPK11 (108286818): mitogen-activated protein kinase 11 isoform X1 [K04441; EC 2.7.11.24]
  MAPK12 (108286819): mitogen-activated protein kinase 12 isoform X1 [K04441; EC 2.7.11.24]
  MAPK13 (108300002): mitogen-activated protein kinase 13 [K04441; EC 2.7.11.24]
  MAPK14 (108300003): mitogen-activated protein kinase 14 isoform X1 [K04441; EC 2.7.11.24]
  JUN (108314896): transcription factor AP-1 [K04448]
  AKT2 (108285792): RAC-beta serine/threonine-protein kinase isoform X1 [K04456; EC 2.7.11.1]
  AKT1 (108287186): RAC-alpha serine/threonine-protein kinase [K04456; EC 2.7.11.1]
  AKT3 (108306856): RAC-gamma serine/threonine-protein kinase isoform X1 [K04456; EC 2.7.11.1]
  MAP3K14 (108318325): mitogen-activated protein kinase kinase kinase 14 [K04466; EC 2.7.11.25]
  CHUK (108306378): inhibitor of nuclear factor kappa-B kinase subunit alpha [K04467; EC 2.7.11.10]
  SOD2 (108310971): superoxide dismutase [Mn], mitochondrial [K04564; EC 1.15.1.1]
  SOD1 (108295126): superoxide dismutase [Cu-Zn] [K04565; EC 1.15.1.1]
  NFKBIA (108306065): NF-kappa-B inhibitor alpha [K04734]
  RELA (108310400): transcription factor p65 isoform X2 [K04735]
  MET (108308984): hepatocyte growth factor receptor isoform X1 [K05099; EC 2.7.10.1]
  VEGFA (108317142): vascular endothelial growth factor A isoform X1 [K05448]
  HGF (108300342): hepatocyte growth factor isoform X2 [K05460]
  NFE2L2 (108307320): nuclear factor erythroid 2-related factor 2 isoform X1 [K05638]
  PTPN1 (108281329): tyrosine-protein phosphatase non-receptor type 1 [K05696; EC 3.1.3.48]
  108285145: tyrosine-protein phosphatase non-receptor type 1 [K05696; EC 3.1.3.48]
  PTPRJ (108318404): receptor-type tyrosine-protein phosphatase eta [K05698; EC 3.1.3.48]
  SRC (108291826): proto-oncogene tyrosine-protein kinase Src isoform X1 [K05704; EC 2.7.10.2]
  PTK2 (108284810): focal adhesion kinase 1 isoform X11 [K05725; EC 2.7.10.2]
  VDAC1 (108307148): voltage-dependent anion-selective channel protein 1 [K05862]
  SLC25A4 (108288126): solute carrier family 25 (mitochondrial adenine nucleotide translocator), member 4/5/6/31 [K05863]
  SLC25A5 (108291057): solute carrier family 25 (mitochondrial adenine nucleotide translocator), member 4/5/6/31 [K05863]
  SLC25A6 (108296379): solute carrier family 25 (mitochondrial adenine nucleotide translocator), member 4/5/6/31 [K05863]
  108305541: solute carrier family 25 (mitochondrial adenine nucleotide translocator), member 4/5/6/31 [K05863]
  108313779: solute carrier family 25 (mitochondrial adenine nucleotide translocator), member 4/5/6/31 [K05863]
  SLC25A31 (108314044): solute carrier family 25 (mitochondrial adenine nucleotide translocator), member 4/5/6/31 [K05863]
  108314920: solute carrier family 25 (mitochondrial adenine nucleotide translocator), member 4/5/6/31 [K05863]
  108318293: solute carrier family 25 (mitochondrial adenine nucleotide translocator), member 4/5/6/31 [K05863]
  PRKCD (108304989): protein kinase C delta type [K06068; EC 2.7.11.13]
  PRKD2 (108283958): serine/threonine-protein kinase D2 [K06070; EC 2.7.11.13]
  PRKD3 (108308875): serine/threonine-protein kinase D3 [K06070; EC 2.7.11.13]
  PRKD1 (108310513): serine/threonine-protein kinase D1 [K06070; EC 2.7.11.13]
  PDPK1 (108291018): 3-phosphoinositide-dependent protein kinase 1 isoform X1 [K06276; EC 2.7.11.1]
  ABL1 (108282994): tyrosine-protein kinase ABL1 isoform X1 [K06619; EC 2.7.10.2]
  IKBKB (108316185): inhibitor of nuclear factor kappa-B kinase subunit beta isoform X1 [K07209; EC 2.7.11.10]
  IKBKG (108298093): NF-kappa-B essential modulator isoform X1 [K07210]
  PTPN11 (108314188): tyrosine-protein phosphatase non-receptor type 11 isoform X1 [K07293; EC 3.1.3.48]
  CYP1A1 (108298444): cytochrome P450 1A1 isoform X1 [K07408; EC 1.14.14.1]
  CYP1B1 (108293778): cytochrome P450 1B1 isoform X1 [K07410; EC 1.14.14.1]
  CYP2E1 (108297222): cytochrome P450 2E1 [K07415; EC 1.14.14.-]
  CYP2F1 (108285767): cytochrome P450 2F1 [K07416; EC 1.14.14.1]
  AS3MT (108306264): arsenite methyltransferase [K07755; EC 2.1.1.137]
  KRAS (108300272): GTPase KRas isoform X2 [K07827]
  108289201: GTPase NRas-like [K07828]
  NRAS (108301162): GTPase NRas isoform X2 [K07828]
  NOX1 (108287449): NADPH oxidase 1 isoform X1 [K08008]
  108314702: cytochrome b-245, alpha polypeptide [K08009]
  108285264: neutrophil cytosolic factor 2 [K08010]
  NCF2 (108301258): neutrophil cytosol factor 2 isoform X1 [K08010]
  NCF1 (108314429): neutrophil cytosol factor 1 isoform X1 [K08011]
  HIF1A (108308213): hypoxia-inducible factor 1-alpha isoform X1 [K08268]
  EPHX2 (108312475): bifunctional epoxide hydrolase 2 [K08726; EC 3.3.2.10, 3.1.3.76]
  ARAF (108295532): serine/threonine-protein kinase A-Raf isoform X1 [K08845; EC 2.7.11.1]
  ABL2 (108301298): tyrosine-protein kinase ABL2 isoform X1 [K08887; EC 2.7.10.2]
  AHR (108303157): aryl hydrocarbon receptor [K09093]
  108311144: aryl hydrocarbon receptor [K09093]
  ARNT (108316464): aryl hydrocarbon receptor nuclear translocator isoform X1 [K09097]
  FOXO3 (108314715): forkhead box protein O3 [K09408]
  PPIF (108281367): peptidyl-prolyl cis-trans isomerase F, mitochondrial [K09565; EC 5.2.1.8]
  KEAP1 (108283686): kelch-like ECH-associated protein 1 [K10456]
  108282471: NADH dehydrogenase (ubiquinone) 1 beta subcomplex subunit 11 [K11351]
  NDUFB11 (108295527): NADH dehydrogenase [ubiquinone] 1 beta subcomplex subunit 11, mitochondrial [K11351]
  NDUFA12 (108294133): NADH dehydrogenase [ubiquinone] 1 alpha subcomplex subunit 12 [K11352]
  NDUFA13 (108284596): NADH dehydrogenase [ubiquinone] 1 alpha subcomplex subunit 13 [K11353]
  LPO (108312046): lactoperoxidase [K12550; EC 1.11.1.7]
  108284981: low molecular weight phosphotyrosine protein phosphatase [K14394; EC 3.1.3.2, 3.1.3.48]
  ACP1 (108292893): low molecular weight phosphotyrosine protein phosphatase isoform X1 [K14394; EC 3.1.3.2, 3.1.3.48]
  108308229: low molecular weight phosphotyrosine protein phosphatase-like [K14394; EC 3.1.3.2, 3.1.3.48]
  SLC26A1 (108311549): solute carrier family 26 (sulfate anion transporter), member 1 [K14700]
  SLC26A2 (108306407): solute carrier family 26 (sulfate anion transporter), member 2 [K14701]
  SLC26A6 (108290946): solute carrier family 26 (sulfate anion transporter), member 6 [K14704]
  SLC26A9 (108302069): solute carrier family 26 (sulfate anion transporter), member 9 [K14706]
  VDAC2 (108281215): voltage-dependent anion-selective channel protein 2 [K15040]
  VDAC3 (108316189): voltage-dependent anion-selective channel protein 3 isoform X1 [K15041]
  NOX4 (108290545): NADPH oxidase 4 [K21423; EC 1.6.3.-]
  EPHX3 (108296599): epoxide hydrolase 3 isoform X1 [K22368; EC 3.3.2.10]
  EPHX4 (108314990): epoxide hydrolase 4 [K22369; EC 3.3.-.-]

This pathway is Chemical carcinogenesis - reactive oxygen species - Cebus imitator (Panamanian white-faced capuchin).
KEGG pathway cimi05208
Class: Human Diseases > Cancer: overview

It is well established that cancer is a multi-step process which involves initiation, promotion and progression. Chemical carcinogens can alter any of these processes to induce their carcinogenic effects. In the majority of instances, chemical carcinogens, directly or after xenobiotic metabolism, induce DNA damage and act in a 'genotoxic' manner. There is, however, a group of carcinogens that induce cancer via nongenotoxic mechanisms. The biochemical modes of action for nongenotoxic carcinogens are diverse, one example of which is induction of oxidative stress. Trace metals and organic xenobiotics are typical classes of environmental pollutants with prooxidant effects. Trace metals generate reactive oxygen species (ROS) depending on their ability to lose electrons and catalyze Haber Weiss and Fenton reactions. ROS are also generated due to induction of various cytochrome P450 isoenzymes during detoxification of chemical carcinogens. Increased ROS generation often has been linked to DNA damage that can lead to mutations and may, therefore, play an important role in the initiation and progression of multistage carcinogenesis. Besides causing DNA damage, ROS further induce multiple intracellular signaling pathways, notably NF-kappa B, JNK/SAPK/p38, as well as Erk/MAPK. These signaling routes can lead to transcriptional induction of target genes that could promote proliferation or confer apoptosis resistance to exposed cells.
